Organism: Beta vulgaris subsp. vulgaris
Source: MapMan bin assignment (MapMan store resource 534)

Genes assigned to this bin (2):
- bv8_187390_kazr
- bv8_195020_qsiz

MapMan bin: Phytohormone action > auxin > transport > polar auxin transport system > regulatory protein kinase (PINOID)
Identifier: 11.2.4.1.2
Parent bin: Phytohormone action > auxin > transport > polar auxin transport system
